Photosynthesis > photophosphorylation > photosystem II > repair and reassembly cycle > assembly factor (MET1)
Pisum sativum, MapMan bin assignment (PLAZA 5.0)

Identifier: 1.1.1.4.7
Parent bin: Photosynthesis > photophosphorylation > photosystem II > repair and reassembly cycle

Genes assigned to this bin (1):
- Psat7g064320
